L-kynurenine degradation in Lachancea nothofagi CBS 11611

Class: Amino-acid degradation. Proteins placed by automatic annotation (unreviewed entries).

Sub-pathway: L-alanine and anthranilate from L-kynurenine
Step 1 of 1: kynureninase (EC 3.7.1.3). Genes: BNA5 (LANO_0G07536G, A0A1G4KHR4)
  L-kynurenine + H2O = anthranilate + L-alanine + H(+) [RHEA:16813]
  3-hydroxy-L-kynurenine + H2O = 3-hydroxyanthranilate + L-alanine + H(+) [RHEA:25143]
